Organism: Flagellimonas lutimaris. Proteins placed by automatic annotation (unreviewed entries).

Sub-pathway: L-leucine from 3-methyl-2-oxobutanoate
Step 2 of 4: 3-isopropylmalate dehydratase (EC 4.2.1.33). Genes: leuD (D2V08_11520, A0A3A1N6Q3), leuC (D2V08_11525, A0A3A1NC63)
  (2R,3S)-3-isopropylmalate = (2S)-2-isopropylmalate [RHEA:32287]
Step 3 of 4: 3-isopropylmalate dehydrogenase (EC 1.1.1.85). Genes: leuB (D2V08_11155, A0A3A1N8D1), leuB (D2V08_11510, A0A3A1N8J7)
  (2R,3S)-3-isopropylmalate + NAD(+) = 4-methyl-2-oxopentanoate + CO2 + NADH [RHEA:32271]
Step 4 of 4: branched-chain-amino-acid transaminase (EC 2.6.1.42). Genes: D2V08_13150 (A0A3A1N712)
  L-leucine + 2-oxoglutarate = 4-methyl-2-oxopentanoate + L-glutamate [RHEA:18321]
  L-valine + 2-oxoglutarate = 3-methyl-2-oxobutanoate + L-glutamate [RHEA:24813]
  L-isoleucine + 2-oxoglutarate = (S)-3-methyl-2-oxopentanoate + L-glutamate [RHEA:24801]

Pathway: L-leucine biosynthesis (amino-acid biosynthesis) in Flagellimonas lutimaris.
